A KEGG organism pathway
Organism: Humisphaera borealis (Prokaryotes > Bacteria > Planctomycetota > Humisphaera)
Genes are placed on KEGG's reference pathway by orthology. The organism may not use every step.

Genes:
IPV69_08055: DHH family phosphoesterase [K07462; EC 3.1.-.-]
ssb (IPV69_16400): single-stranded DNA-binding protein [K03111]
recO (IPV69_03180): DNA repair protein RecO [K03584]
recR (IPV69_02565): recombination protein RecR [K06187]
recA (IPV69_00195): recombinase RecA [K03553]
polA (IPV69_02670): DNA polymerase I [K02335; EC 2.7.7.7]
IPV69_04010: hypothetical protein [K03550]
ruvB (IPV69_03930): Holliday junction branch migration DNA helicase RuvB [K03551; EC 5.6.2.4]
ruvC (IPV69_02470): crossover junction endodeoxyribonuclease RuvC [K01159; EC 3.1.21.10]
recG (IPV69_20120): ATP-dependent DNA helicase RecG [K03655; EC 5.6.2.4]
IPV69_22865: DNA polymerase III subunit alpha [K02337; EC 2.7.7.7]
dnaN (IPV69_13690): DNA polymerase III subunit beta [K02338; EC 2.7.7.7]
dnaX (IPV69_17295): DNA polymerase III subunit gamma/tau [K02343; EC 2.7.7.7]
holA (IPV69_26285): DNA polymerase III subunit delta [K02340; EC 2.7.7.7]
IPV69_14480: DNA polymerase III subunit delta' [K02341; EC 2.7.7.7]
IPV69_25570: WYL domain-containing protein [K02342; EC 2.7.7.7]
priA (IPV69_05335): primosomal protein N' [K04066; EC 5.6.2.4]

Name of this pathway: Homologous recombination - Humisphaera borealis
KEGG pathway hbs03440
Class: Genetic Information Processing > Replication and repair
